# Vesicle trafficking > post-Golgi trafficking > target membrane fusion > regulation > regulatory protein (TMS)

Organism: Triticum dicoccoides
Source: MapMan bin assignment (PLAZA 5.0)

Genes assigned to this bin (2):
- TRIDC2AG009420
- TRIDC2BG011490

Identifier: 22.3.5.2.3
Parent bin: Vesicle trafficking > post-Golgi trafficking > target membrane fusion > regulation
